Glutathione biosynthesis in Pyrenophora seminiperda CCB06

Class: Sulfur metabolism. Proteins placed by automatic annotation (unreviewed entries).

Sub-pathway: glutathione from L-cysteine and L-glutamate
Step 1 of 2: glutamate--cysteine ligase (EC 6.3.2.2). Genes: GMOD_00000433 (A0A3M7M773)
  L-cysteine + L-glutamate + ATP = gamma-L-glutamyl-L-cysteine + ADP + phosphate + H(+) [RHEA:13285]
Step 2 of 2: glutathione synthase (EC 6.3.2.3). Genes: GMOD_00008569 (A0A3M7M8R5)
  gamma-L-glutamyl-L-cysteine + glycine + ATP = glutathione + ADP + phosphate + H(+) [RHEA:13557]

Not placed at a step:
Other members. Genes: GMOD_00000556 (A0A3M7M7L6)
